Pathway: Carbon fixation pathways in prokaryotes - Mariniflexile rhizosphaerae
KEGG pathway marf00720
Organism: Mariniflexile rhizosphaerae (Prokaryotes > Bacteria > Bacteroidota > Mariniflexile)
Derived from the reference map by orthology, which does not show that the pathway is active here.
Class: Metabolism > Energy metabolism

Phosphate acetyltransferase-acetate kinase pathway, acetyl-CoA => acetate (module M00579, complete in this genome):
1) Acetyl-CoA <=> Acetyl phosphate. Acetyl-CoA + Orthophosphate <=> CoA + Acetyl phosphate (R00230, EC 2.3.1.8). Catalysed by phosphate acetyltransferase: CJ739_2141.
2) Acetyl phosphate <=> Acetate. ATP + Acetate <=> ADP + Acetyl phosphate (R00315, EC 2.7.2.1). Catalysed by acetate kinase: CJ739_2140.

Reductive citrate cycle (Arnon-Buchanan cycle) (module M00173, partly present):
1) Acetyl-CoA => Pyruvate. 2 Reduced ferredoxin + Acetyl-CoA + CO2 + 2 H+ <=> 2 Oxidized ferredoxin + Pyruvate + CoA (R01196, EC 1.2.7.1, 1.2.7.11). Catalysed by 2-oxoglutarate/2-oxoacid ferredoxin oxidoreductase subunit alpha: CJ739_1138, CJ739_1139; 2-oxoglutarate/2-oxoacid ferredoxin oxidoreductase subunit beta: CJ739_1137; pyruvate-ferredoxin/flavodoxin oxidoreductase: CJ739_1141. Alternatively: Pyruvate + CoA + Oxidized flavodoxin <=> Acetyl-CoA + CO2 + Reduced flavodoxin (R10866, EC 1.2.8.1). Catalysed by pyruvate-ferredoxin/flavodoxin oxidoreductase: CJ739_1141.
2) Pyruvate => Phosphoenolpyruvate. ATP + Pyruvate + Orthophosphate <=> AMP + Phosphoenolpyruvate + Diphosphate (R00206, EC 2.7.9.1). Catalysed by pyruvate, orthophosphate dikinase: CJ739_405.
3) Phosphoenolpyruvate => Oxaloacetate. Orthophosphate + Oxaloacetate <=> H2O + Phosphoenolpyruvate + CO2 (R00345, EC 4.1.1.31). Catalysed by phosphoenolpyruvate carboxylase: CJ739_1822.
4) Oxaloacetate => (S)-Malate. (S)-Malate + NAD+ <=> Oxaloacetate + NADH + H+ (R00342, EC 1.1.1.37). Catalysed by malate dehydrogenase: CJ739_2319.
5) (S)-Malate <=> Fumarate. (S)-Malate <=> Fumarate + H2O (R01082, EC 4.2.1.2). Catalysed by fumarate hydratase, class II: CJ739_3328.
6) Fumarate <=> Succinate. Quinone + Succinate <=> Hydroquinone + Fumarate (R02164, EC 1.3.5.1). Catalysed by succinate dehydrogenase flavoprotein subunit: CJ739_1228; succinate dehydrogenase iron-sulfur subunit: CJ739_1227; succinate dehydrogenase cytochrome b subunit: CJ739_1229.
7) Succinate => Succinyl-CoA. ATP + Succinate + CoA <=> ADP + Orthophosphate + Succinyl-CoA (R00405, EC 6.2.1.5). Catalysed by succinyl-CoA synthetase alpha subunit: CJ739_3458; succinyl-CoA synthetase beta subunit: CJ739_2817.
8) Succinyl-CoA => 2-Oxoglutarate. 2 Reduced ferredoxin + Succinyl-CoA + CO2 + 2 H+ <=> 2 Oxidized ferredoxin + 2-Oxoglutarate + CoA (R01197, EC 1.2.7.11, 1.2.7.3). Catalysed by 2-oxoglutarate/2-oxoacid ferredoxin oxidoreductase subunit alpha: CJ739_1138, CJ739_1139; 2-oxoglutarate/2-oxoacid ferredoxin oxidoreductase subunit beta: CJ739_1137.
9) 2-Oxoglutarate => Isocitrate. Isocitrate + NADP+ <=> 2-Oxoglutarate + CO2 + NADPH + H+ (R00267, EC 1.1.1.42). Catalysed by isocitrate dehydrogenase: CJ739_16.
10) Isocitrate => cis-Aconitate. Isocitrate <=> cis-Aconitate + H2O (R01900, EC 4.2.1.3). Catalysed by aconitate hydratase 2 / 2-methylisocitrate dehydratase: CJ739_2884; aconitate hydratase A / 2-methylisocitrate dehydratase: CJ739_2885.
11) cis-Aconitate => Citrate. Citrate <=> cis-Aconitate + H2O (R01325, EC 4.2.1.3). Catalysed by aconitate hydratase 2 / 2-methylisocitrate dehydratase: CJ739_2884; aconitate hydratase A / 2-methylisocitrate dehydratase: CJ739_2885.
12) Citrate => (3S)-Citryl-CoA. Reaction R01322. No gene is listed for this step.
13) (3S)-Citryl-CoA => Oxaloacetate + Acetyl-CoA. Reaction R00354. No gene is listed for this step.

Further reactions:
- Acetyl-CoA => Malonyl-CoA. ATP + Acetyl-CoA + HCO3- <=> ADP + Orthophosphate + Malonyl-CoA (R00742, EC 6.4.1.2). Catalysed by acetyl-CoA carboxylase, biotin carboxylase subunit: CJ739_1613; acetyl-CoA carboxylase carboxyl transferase subunit alpha: CJ739_44; acetyl-CoA carboxylase carboxyl transferase subunit beta: CJ739_577; acetyl-CoA carboxylase biotin carboxyl carrier protein: CJ739_1612.
- (S)-Methylmalonyl-CoA => (R)-Methylmalonyl-CoA. (R)-Methylmalonyl-CoA <=> (S)-Methylmalonyl-CoA (R02765, EC 5.1.99.1). Catalysed by methylmalonyl-CoA/ethylmalonyl-CoA epimerase: CJ739_1590.
- (R)-Methylmalonyl-CoA <=> Succinyl-CoA (R00833, EC 5.4.99.2). Catalysed by methylmalonyl-CoA mutase: CJ739_2362, CJ739_2364.
- Acetoacetyl-CoA => Acetyl-CoA. 2 Acetyl-CoA <=> CoA + Acetoacetyl-CoA (R00238, EC 2.3.1.9). Catalysed by acetyl-CoA C-acetyltransferase: CJ739_2955.
- 10-Formyltetrahydrofolate => 5,10-Methenyltetrahydrofolate. 5,10-Methenyltetrahydrofolate + H2O <=> 10-Formyltetrahydrofolate + H+ (R01655, EC 3.5.4.9). Catalysed by methylenetetrahydrofolate dehydrogenase (NADP+) / methenyltetrahydrofolate cyclohydrolase: CJ739_753.
- 5,10-Methenyltetrahydrofolate => 5,10-Methylenetetrahydrofolate. 5,10-Methylenetetrahydrofolate + NADP+ <=> 5,10-Methenyltetrahydrofolate + NADPH (R01220, EC 1.5.1.5). Catalysed by methylenetetrahydrofolate dehydrogenase (NADP+) / methenyltetrahydrofolate cyclohydrolase: CJ739_753.
- 5,10-Methylenetetrahydrofolate => 5-Methyltetrahydrofolate. 5-Methyltetrahydrofolate + NAD+ <=> 5,10-Methylenetetrahydrofolate + NADH + H+ (R07168, EC 1.5.1.54). Catalysed by methylenetetrahydrofolate reductase (NADH): CJ739_2137.
- Acetate => Acetyl-CoA. ATP + Acetate + CoA <=> AMP + Diphosphate + Acetyl-CoA (R00235, EC 6.2.1.1). Catalysed by acetyl-CoA synthetase: CJ739_3826.

Modules complete in this genome:
- Phosphate acetyltransferase-acetate kinase pathway, acetyl-CoA => acetate (M00579)
